AGORA2 Pseudomonas monteilii USDA ARS USMARC 56711: Inositol phosphate metabolism
Organism: Pseudomonas monteilii USDA ARS USMARC 56711
3 reactions and 1 gene.
Reactions are grouped by the subsystem they have in other AGORA2 strains.

1. Myo-Inositol 1-Phosphatase, EC 3.1.3.25
   H2O + 1D-myo-inositol 1-phosphate(2-) -> myo-inositol + phosphate  (cytoplasm)
   Genes: Pseudomonas_monteilii_USDA_ARS_USMARC_56711__.RAST.CDS.3440

2. Myo-Inositol 3-Phosphatase, EC 3.1.3.25
   H2O + 1D-myo-inositol 3-phosphate(2-) -> myo-inositol + phosphate  (cytoplasm)
   Genes: Pseudomonas_monteilii_USDA_ARS_USMARC_56711__.RAST.CDS.3440

3. Myo-Inositol 4-Phosphatase, EC 3.1.3.25
   H2O + 1D-myo-inositol 4-phosphate(2-) -> myo-inositol + phosphate  (cytoplasm)
   Genes: Pseudomonas_monteilii_USDA_ARS_USMARC_56711__.RAST.CDS.3440